Organism: Beta vulgaris subsp. vulgaris
Source: MapMan bin assignment (MapMan store resource 534)

Genes assigned to this bin (1):
- bv4_075770_qfok

MapMan bin: DNA damage response > DNA damage sensing and signalling > ATR pathway > 9-1-1 DNA damage sensor complex > component RAD9
Identifier: 14.1.2.1.1
Parent bin: DNA damage response > DNA damage sensing and signalling > ATR pathway > 9-1-1 DNA damage sensor complex
